Protoporphyrin-IX biosynthesis in Rodentibacter heidelbergensis

Class: Porphyrin-containing compound metabolism. Proteins placed by automatic annotation (unreviewed entries).

Sub-pathway: 5-aminolevulinate from L-glutamyl-tRNA(Glu)
Step 1 of 2: glutamyl-tRNA reductase (EC 1.2.1.70). Genes: hemA (BKK48_02525, A0A1V3IAS9)
  (S)-4-amino-5-oxopentanoate + tRNA(Glu) + NADP(+) = L-glutamyl-tRNA(Glu) + NADPH + H(+) [RHEA:12344]
Step 2 of 2: glutamate-1-semialdehyde 2,1-aminomutase (EC 5.4.3.8). Genes: hemL (BKK48_07560, A0A1V3I8X6)
  (S)-4-amino-5-oxopentanoate = 5-aminolevulinate [RHEA:14265]

Sub-pathway: coproporphyrinogen-III from 5-aminolevulinate
Step 1 of 4: porphobilinogen synthase (EC 4.2.1.24). Genes: BKK48_06665 (A0A1V3I8H4)
  2 5-aminolevulinate = porphobilinogen + 2 H2O + H(+) [RHEA:24064]
Step 2 of 4: hydroxymethylbilane synthase (EC 2.5.1.61). Genes: hemC (BKK48_06850, A0A1V3I888)
  4 porphobilinogen + H2O = hydroxymethylbilane + 4 NH4(+) [RHEA:13185]
Step 3 of 4: uroporphyrinogen-III synthase (EC 4.2.1.75). Genes: BKK48_06845 (A0A1V3I7W8)
  hydroxymethylbilane = uroporphyrinogen III + H2O [RHEA:18965]
Step 4 of 4: uroporphyrinogen decarboxylase (EC 4.1.1.37). Genes: hemE (BKK48_08515, A0A1V3I7V0)
  uroporphyrinogen III + 4 H(+) = coproporphyrinogen III + 4 CO2 [RHEA:19865]

Sub-pathway: protoporphyrinogen-IX from coproporphyrinogen-III (AdoMet route)
Step 1 of 1: coproporphyrinogen dehydrogenase (EC 1.3.98.3). Genes: BKK48_03100 (A0A1V3IB87)
  coproporphyrinogen III + 2 S-adenosyl-L-methionine = protoporphyrinogen IX + 2 5'-deoxyadenosine + 2 L-methionine + 2 CO2 [RHEA:15425]

Sub-pathway: protoporphyrin-IX from protoporphyrinogen-IX
Step 1 of 1: protoporphyrinogen IX dehydrogenase (quinone) (EC 1.3.5.3). Genes: hemG (BKK48_03235, A0A1V3IAL9)
  protoporphyrinogen IX + 3 a quinone = protoporphyrin IX + 3 a quinol [RHEA:65032]
  protoporphyrinogen IX + 3 a menaquinone = protoporphyrin IX + 3 a menaquinol [RHEA:27409]
  protoporphyrinogen IX + 3 a ubiquinone = protoporphyrin IX + 3 a ubiquinol [RHEA:63936]
